# VASN
Organism: Equus caballus

Ligands in cell-cell communication lists:
- TGFB1 (Transforming growth factor beta-1 proprotein): listed by ConnectomeDB2025; inferred from the human pair; PMID 15247411